(R)-pantothenate biosynthesis in Arenibacter echinorum

Class: Cofactor biosynthesis. Proteins placed by automatic annotation (unreviewed entries).

Sub-pathway: (R)-pantoate from 3-methyl-2-oxobutanoate
Step 1 of 2: 3-methyl-2-oxobutanoate hydroxymethyltransferase (EC 2.1.2.11). Genes: panB (LV92_04163, A0A327QME7)
  (6R)-5,10-methylene-5,6,7,8-tetrahydrofolate + 3-methyl-2-oxobutanoate + H2O = 2-dehydropantoate + (6S)-5,6,7,8-tetrahydrofolate [RHEA:11824]

Sub-pathway: beta-alanine from L-aspartate
Step 1 of 1: aspartate 1-decarboxylase (EC 4.1.1.11). Genes: panD (LV92_00948, A0A327REI6)
  L-aspartate + H(+) = beta-alanine + CO2 [RHEA:19497]

Sub-pathway: (R)-pantothenate from (R)-pantoate and beta-alanine
Step 1 of 1: pantoate--beta-alanine ligase (AMP-forming) (EC 6.3.2.1). Genes: panC (LV92_00947, A0A327RD59)
  (R)-pantoate + beta-alanine + ATP = (R)-pantothenate + AMP + diphosphate + H(+) [RHEA:10912]
